Valine, leucine and isoleucine biosynthesis - Pseudoalteromonas distincta
KEGG pathway pdv00290
Organism: Pseudoalteromonas distincta (Prokaryotes > Bacteria > other Gammaproteobacteria > Pseudoalteromonas)
The steps and any description are KEGG's general ones. This genome's genes are matched to them by orthology.
Class: Metabolism > Amino acid metabolism

## Valine/isoleucine biosynthesis, pyruvate => valine / 2-oxobutanoate => isoleucine (module M00019, complete in this genome)
1) Pyruvate => (S)-2-Acetolactate. (S)-2-Acetolactate + CO2 <=> 2 Pyruvate (R00226, EC 2.2.1.6). Catalysed by acetolactate synthase I/II/III large subunit: FFU37_00295, FFU37_16880; acetolactate synthase I/III small subunit: ilvN (FFU37_16875); acetolactate synthase II small subunit: ilvM (FFU37_00300).
2) (S)-2-Acetolactate <=> 3-Hydroxy-3-methyl-2-oxobutanoic acid (R05071, EC 1.1.1.86). Catalysed by ketol-acid reductoisomerase: ilvC (FFU37_03480).
3) 3-Hydroxy-3-methyl-2-oxobutanoic acid <=> (R)-2,3-Dihydroxy-3-methylbutanoate. (R)-2,3-Dihydroxy-3-methylbutanoate + NADP+ <=> 3-Hydroxy-3-methyl-2-oxobutanoic acid + NADPH + H+ (R04440, EC 1.1.1.86). Catalysed by ketol-acid reductoisomerase: ilvC.
Alternative to steps 2-3: (S)-2-Acetolactate => (R)-2,3-Dihydroxy-3-methylbutanoate. (R)-2,3-Dihydroxy-3-methylbutanoate + NADP+ <=> (S)-2-Acetolactate + NADPH + H+ (R04439, EC 1.1.1.86). Catalysed by ketol-acid reductoisomerase: ilvC.
4) (R)-2,3-Dihydroxy-3-methylbutanoate => 3-Methyl-2-oxobutanoic acid. (R)-2,3-Dihydroxy-3-methylbutanoate <=> 3-Methyl-2-oxobutanoic acid + H2O (R04441, EC 4.2.1.9). Catalysed by dihydroxy-acid dehydratase: ilvD (FFU37_00305).
5) 3-Methyl-2-oxobutanoic acid => L-Valine. L-Valine + 2-Oxoglutarate <=> 3-Methyl-2-oxobutanoic acid + L-Glutamate (R01214, EC 2.6.1.42). Catalysed by branched-chain amino acid aminotransferase: FFU37_08260.
6) New starting compound: 2-Oxobutanoate => (S)-2-Aceto-2-hydroxybutanoate. Pyruvate + 2-Oxobutanoate <=> (S)-2-Aceto-2-hydroxybutanoate + CO2 (R08648, EC 2.2.1.6). Catalysed by acetolactate synthase I/II/III large subunit: FFU37_00295, FFU37_16880; acetolactate synthase I/III small subunit: ilvN; acetolactate synthase II small subunit: ilvM.
7) (S)-2-Aceto-2-hydroxybutanoate <=> (R)-3-Hydroxy-3-methyl-2-oxopentanoate (R05069, EC 1.1.1.86). Catalysed by ketol-acid reductoisomerase: ilvC.
8) (R)-3-Hydroxy-3-methyl-2-oxopentanoate <=> (R)-2,3-Dihydroxy-3-methylpentanoate. (R)-2,3-Dihydroxy-3-methylpentanoate + NADP+ <=> (R)-3-Hydroxy-3-methyl-2-oxopentanoate + NADPH + H+ (R05068, EC 1.1.1.86). Catalysed by ketol-acid reductoisomerase: ilvC.
9) (R)-2,3-Dihydroxy-3-methylpentanoate => (S)-3-Methyl-2-oxopentanoic acid. (R)-2,3-Dihydroxy-3-methylpentanoate <=> (S)-3-Methyl-2-oxopentanoic acid + H2O (R05070, EC 4.2.1.9). Catalysed by dihydroxy-acid dehydratase: ilvD.
10) (S)-3-Methyl-2-oxopentanoic acid => L-Isoleucine. L-Isoleucine + 2-Oxoglutarate <=> (S)-3-Methyl-2-oxopentanoic acid + L-Glutamate (R02199, EC 2.6.1.42). Catalysed by branched-chain amino acid aminotransferase: FFU37_08260.

## Leucine biosynthesis, 2-oxoisovalerate => 2-oxoisocaproate (module M00432, complete in this genome)
1) 3-Methyl-2-oxobutanoic acid + Acetyl-CoA => alpha-Isopropylmalate. alpha-Isopropylmalate + CoA <=> Acetyl-CoA + 3-Methyl-2-oxobutanoic acid + H2O (R01213, EC 2.3.3.13). Catalysed by 2-isopropylmalate synthase: leuA (FFU37_16185).
2) alpha-Isopropylmalate <=> (2R,3S)-3-Isopropylmalate. alpha-Isopropylmalate <=> 2-Isopropylmaleate + H2O (R03968, EC 4.2.1.33). Catalysed by 3-isopropylmalate/(R)-2-methylmalate dehydratase large subunit: leuC (FFU37_16195); 3-isopropylmalate/(R)-2-methylmalate dehydratase small subunit: leuD (FFU37_16200). Then: (2R,3S)-3-Isopropylmalate <=> 2-Isopropylmaleate + H2O (R04001, EC 4.2.1.33). Catalysed by 3-isopropylmalate/(R)-2-methylmalate dehydratase large subunit: leuC; 3-isopropylmalate/(R)-2-methylmalate dehydratase small subunit: leuD.
3) (2R,3S)-3-Isopropylmalate => 4-Methyl-2-oxopentanoate. (2R,3S)-3-Isopropylmalate + NAD+ <=> (2S)-2-Isopropyl-3-oxosuccinate + NADH + H+ (R04426, EC 1.1.1.85). Catalysed by 3-isopropylmalate dehydrogenase: leuB (FFU37_16190). Then: 4-Methyl-2-oxopentanoate + CO2 <=> (2S)-2-Isopropyl-3-oxosuccinate (R01652). Non-enzymatic.

## Isoleucine biosynthesis, pyruvate => 2-oxobutanoate (module M00535, partly present)
1) Pyruvate => (R)-2-Methylmalate. Reaction R07399. No gene is listed for this step.
2) (R)-2-Methylmalate => 2-Methylmaleate. (R)-2-Methylmalate <=> 2-Methylmaleate + H2O (R03896, EC 4.2.1.35). Catalysed by 3-isopropylmalate/(R)-2-methylmalate dehydratase large subunit: leuC; 3-isopropylmalate/(R)-2-methylmalate dehydratase small subunit: leuD.
3) 2-Methylmaleate => D-erythro-3-Methylmalate. 2-Methylmaleate + H2O <=> D-erythro-3-Methylmalate (R03898, EC 4.2.1.35). Catalysed by 3-isopropylmalate/(R)-2-methylmalate dehydratase large subunit: leuC; 3-isopropylmalate/(R)-2-methylmalate dehydratase small subunit: leuD.
4) D-erythro-3-Methylmalate => 2-Oxobutanoate. 2-Oxobutanoate + CO2 + NADH + H+ <=> D-erythro-3-Methylmalate + NAD+ (R00994, EC 1.1.1.85). Catalysed by 3-isopropylmalate dehydrogenase: leuB.

## Further reactions
L-Threonine => 2-Oxobutanoate. L-Threonine <=> 2-Oxobutanoate + Ammonia (R00996, EC 4.3.1.19). Catalysed by threonine dehydratase: ilvA (FFU37_00310).
3-Methyl-2-oxobutanoic acid <=> L-Valine. L-Valine + Pyruvate <=> 3-Methyl-2-oxobutanoic acid + L-Alanine (R01215, EC 2.6.1.66). Catalysed by valine--pyruvate aminotransferase: FFU37_07570; alanine-synthesizing transaminase: FFU37_05720.
3-Methyl-2-oxobutanoic acid => L-Valine. L-Valine + H2O + NAD+ <=> 3-Methyl-2-oxobutanoic acid + Ammonia + NADH + H+ (R01434, EC 1.4.1.9). Catalysed by leucine dehydrogenase: FFU37_09080.
(S)-3-Methyl-2-oxopentanoic acid => L-Isoleucine. L-Isoleucine + NAD+ + H2O <=> (S)-3-Methyl-2-oxopentanoic acid + Ammonia + NADH + H+ (R02196, EC 1.4.1.9). Catalysed by leucine dehydrogenase: FFU37_09080.
L-Leucine <=> 4-Methyl-2-oxopentanoate. L-Leucine + H2O + NAD+ <=> 4-Methyl-2-oxopentanoate + Ammonia + NADH + H+ (R01088, EC 1.4.1.9). Catalysed by leucine dehydrogenase: FFU37_09080.
L-Leucine <=> 4-Methyl-2-oxopentanoate. L-Leucine + 2-Oxoglutarate <=> 4-Methyl-2-oxopentanoate + L-Glutamate (R01090, EC 2.6.1.42). Catalysed by branched-chain amino acid aminotransferase: FFU37_08260.

## Modules complete in this genome
Valine/isoleucine biosynthesis, pyruvate => valine / 2-oxobutanoate => isoleucine (M00019)
Isoleucine biosynthesis, threonine => 2-oxobutanoate => isoleucine (M00570)
Leucine biosynthesis, 2-oxoisovalerate => 2-oxoisocaproate (M00432)
